Pyrimidine metabolism - Vitreoscilla filiformis
KEGG pathway vff00240
Organism: Vitreoscilla filiformis (Prokaryotes > Bacteria > Betaproteobacteria > Vitreoscilla)
The steps and any description are KEGG's general ones. This genome's genes are matched to them by orthology.
Class: Metabolism > Nucleotide metabolism

Pyrimidine deoxyribonucleotide biosynthesis, UDP => dTTP (module M00938, complete in this genome)
(1) UDP => dUDP. dUDP + Thioredoxin disulfide + H2O <=> Thioredoxin + UDP (R02018, EC 1.17.4.1). Catalysed by ribonucleoside-diphosphate reductase alpha chain: VITFI_CDS0297, VITFI_CDS3094; ribonucleoside-diphosphate reductase beta chain: VITFI_CDS3093.
(2) dUDP <=> dUTP. ATP + dUDP <=> ADP + dUTP (R02331, EC 2.7.4.6). Catalysed by nucleoside-diphosphate kinase: VITFI_CDS2733.
(3) dUTP => dUMP. dUTP + H2O <=> dUMP + Diphosphate (R02100, EC 3.6.1.23). Catalysed by dUTP diphosphatase: VITFI_CDS2884.
(4) dUMP => dTMP. dUMP + 5,10-Methylenetetrahydrofolate <=> Dihydrofolate + dTMP (R02101, EC 2.1.1.45). Catalysed by thymidylate synthase: VITFI_CDS2180.
(5) dTMP => dTDP. ATP + dTMP <=> ADP + dTDP (R02094, EC 2.7.4.9). Catalysed by dTMP kinase: VITFI_CDS2227.
(6) dTDP <=> dTTP. ATP + dTDP <=> ADP + dTTP (R02093, EC 2.7.4.6). Catalysed by nucleoside-diphosphate kinase: VITFI_CDS2733.

Pyrimidine ribonucleotide biosynthesis, UMP => UDP/UTP,CDP/CTP (module M00052, complete in this genome)
(1) UMP <=> UDP. ATP + UMP <=> ADP + UDP (R00158, EC 2.7.4.22). Catalysed by uridylate kinase: VITFI_CDS2295.
(2) UDP <=> UTP. ATP + UDP <=> ADP + UTP (R00156, EC 2.7.4.6). Catalysed by nucleoside-diphosphate kinase: VITFI_CDS2733.
(3) UTP => CTP. ATP + UTP + Ammonia <=> ADP + Orthophosphate + CTP (R00571, EC 6.3.4.2). Catalysed by CTP synthase: VITFI_CDS2350. Alternatively: ATP + UTP + L-Glutamine + H2O <=> ADP + Orthophosphate + CTP + L-Glutamate (R00573, EC 6.3.4.2). Catalysed by CTP synthase: VITFI_CDS2350.
(4) CTP <=> CDP. ATP + CDP <=> ADP + CTP (R00570, EC 2.7.4.6). Catalysed by nucleoside-diphosphate kinase: VITFI_CDS2733.

Deoxyribonucleotide biosynthesis, ADP/GDP/CDP/UDP => dATP/dGTP/dCTP/dUTP (module M00053, complete in this genome)
(1) ADP => dADP. dADP + Thioredoxin disulfide + H2O <=> Thioredoxin + ADP (R02017, EC 1.17.4.1). Catalysed by ribonucleoside-diphosphate reductase alpha chain: VITFI_CDS0297, VITFI_CDS3094; ribonucleoside-diphosphate reductase beta chain: VITFI_CDS3093.
(2) dADP => dATP. ATP + dADP <=> ADP + dATP (R01137, EC 2.7.4.6). Catalysed by nucleoside-diphosphate kinase: VITFI_CDS2733.
(3) New starting compound: GDP => dGDP. dGDP + Thioredoxin disulfide + H2O <=> GDP + Thioredoxin (R02019, EC 1.17.4.1). Catalysed by ribonucleoside-diphosphate reductase alpha chain: VITFI_CDS0297, VITFI_CDS3094; ribonucleoside-diphosphate reductase beta chain: VITFI_CDS3093.
(4) dGDP => dGTP. ATP + dGDP <=> ADP + dGTP (R01857, EC 2.7.4.6). Catalysed by nucleoside-diphosphate kinase: VITFI_CDS2733.
(5) New starting compound: CDP => dCDP. dCDP + Thioredoxin disulfide + H2O <=> Thioredoxin + CDP (R02024, EC 1.17.4.1). Catalysed by ribonucleoside-diphosphate reductase alpha chain: VITFI_CDS0297, VITFI_CDS3094; ribonucleoside-diphosphate reductase beta chain: VITFI_CDS3093.
(6) dCDP <=> dCTP. ATP + dCDP <=> ADP + dCTP (R02326, EC 2.7.4.6). Catalysed by nucleoside-diphosphate kinase: VITFI_CDS2733.
(7) New starting compound: UDP => dUDP. Reaction R02018 (VITFI_CDS0297, VITFI_CDS3094, VITFI_CDS3093), as in step 1 of module M00938.
(8) dUDP <=> dUTP. Reaction R02331 (VITFI_CDS2733), as in step 2 of module M00938.

De novo pyrimidine biosynthesis, glutamine (+ PRPP) => UMP (module M00051, partly present)
(1) L-Glutamine => Carbamoyl phosphate. 2 ATP + L-Glutamine + HCO3- + H2O <=> 2 ADP + Orthophosphate + L-Glutamate + Carbamoyl phosphate (R00575, EC 6.3.5.5). Catalysed by carbamoyl-phosphate synthase large subunit: VITFI_CDS1810; carbamoyl-phosphate synthase small subunit: VITFI_CDS1808.
(2) Carbamoyl phosphate => N-Carbamoyl-L-aspartate. Carbamoyl phosphate + L-Aspartate <=> Orthophosphate + N-Carbamoyl-L-aspartate (R01397, EC 2.1.3.2). Catalysed by aspartate carbamoyltransferase catalytic subunit: VITFI_CDS3064.
(3) N-Carbamoyl-L-aspartate <=> (S)-Dihydroorotate. (S)-Dihydroorotate + H2O <=> N-Carbamoyl-L-aspartate (R01993, EC 3.5.2.3). Catalysed by dihydroorotase: VITFI_CDS1707, VITFI_CDS3063.
(4) (S)-Dihydroorotate <=> Orotate. (S)-Dihydroorotate + Quinone <=> Orotate + Hydroquinone (R01868, EC 1.3.5.2). Catalysed by dihydroorotate dehydrogenase: VITFI_CDS2382.
(5) Orotate + 5-Phospho-alpha-D-ribose 1-diphosphate <=> Orotidine 5'-phosphate. Orotidine 5'-phosphate + Diphosphate <=> Orotate + 5-Phospho-alpha-D-ribose 1-diphosphate (R01870, EC 2.4.2.10). Catalysed by orotate phosphoribosyltransferase: VITFI_CDS0761.
(6) Orotidine 5'-phosphate => UMP. Orotidine 5'-phosphate <=> UMP + CO2 (R00965, EC 4.1.1.23). Catalysed by orotidine-5'-phosphate decarboxylase: VITFI_CDS0909.

Further reactions
  3-Ureidopropionate => beta-Alanine. 3-Ureidopropionate + H2O <=> beta-Alanine + CO2 + Ammonia (R00905, EC 3.5.1.6). Catalysed by beta-ureidopropionase / N-carbamoyl-L-amino-acid hydrolase: VITFI_CDS1990.
  (R)-3-Ureidoisobutyrate => (R)-3-Amino-2-methylpropanoate. (R)-3-Ureidoisobutyrate + H2O <=> (R)-3-Amino-2-methylpropanoate + CO2 + Ammonia (R04666, EC 3.5.1.6). Catalysed by beta-ureidopropionase / N-carbamoyl-L-amino-acid hydrolase: VITFI_CDS1990.
  Uracil => UMP. UMP + Diphosphate <=> Uracil + 5-Phospho-alpha-D-ribose 1-diphosphate (R00966, EC 2.4.2.9). Catalysed by uracil phosphoribosyltransferase: VITFI_CDS1924; pyrimidine operon attenuation protein / uracil phosphoribosyltransferase: VITFI_CDS3065.
  UMP => Uridine. UMP + H2O <=> Uridine + Orthophosphate (R00963, EC 3.1.3.5). Catalysed by 5'-nucleotidase: VITFI_CDS1472; 5'/3'-nucleotidase: VITFI_CDS1798.
  dUMP => dUDP. ATP + dUMP <=> ADP + dUDP (R02098, EC 2.7.4.9). Catalysed by dTMP kinase: VITFI_CDS2227.
  dUMP => Deoxyuridine. dUMP + H2O <=> Deoxyuridine + Orthophosphate (R02102, EC 3.1.3.5). Catalysed by 5'-nucleotidase: VITFI_CDS1472; 5'/3'-nucleotidase: VITFI_CDS1798.
  dTMP => Thymidine. dTMP + H2O <=> Thymidine + Orthophosphate (R01569, EC 3.1.3.5). Catalysed by 5'-nucleotidase: VITFI_CDS1472; 5'/3'-nucleotidase: VITFI_CDS1798.
  dTTP => dTMP. dTTP + H2O <=> dTMP + Diphosphate (R11323, EC 3.6.1.-). Catalysed by nucleoside triphosphate pyrophosphatase: VITFI_CDS1788.
  UTP => UMP. UTP + H2O <=> UMP + Diphosphate (R00662, EC 3.6.1.-). Catalysed by nucleoside triphosphate pyrophosphatase: VITFI_CDS1788.
  CTP => CMP. CTP + H2O <=> CMP + Diphosphate (R00515, EC 3.6.1.-). Catalysed by nucleoside triphosphate pyrophosphatase: VITFI_CDS1788.
  CMP => Cytidine. CMP + H2O <=> Cytidine + Orthophosphate (R00511, EC 3.1.3.5). Catalysed by 5'-nucleotidase: VITFI_CDS1472; 5'/3'-nucleotidase: VITFI_CDS1798.
  dCMP => Deoxycytidine. dCMP + H2O <=> Deoxycytidine + Orthophosphate (R01664, EC 3.1.3.5). Catalysed by 5'-nucleotidase: VITFI_CDS1472; 5'/3'-nucleotidase: VITFI_CDS1798.
  2'-Deoxy-5-hydroxymethylcytidine-5'-diphosphate => 2'-Deoxy-5-hydroxymethylcytidine-5'-triphosphate. 2'-Deoxy-5-hydroxymethylcytidine-5'-diphosphate + ATP <=> 2'-Deoxy-5-hydroxymethylcytidine-5'-triphosphate + ADP (R00139, EC 2.7.4.6). Catalysed by nucleoside-diphosphate kinase: VITFI_CDS2733.
  dCTP => dUTP. dCTP + H2O <=> dUTP + Ammonia (R02325, EC 3.5.4.13). Catalysed by dCTP deaminase: VITFI_CDS0238.
  3'-UMP => Uridine. 3'-UMP + H2O <=> Uridine + Orthophosphate (R01877, EC 3.1.3.6). Catalysed by 5'/3'-nucleotidase: VITFI_CDS1798.
  3'-CMP => Cytidine. 3'-CMP + H2O <=> Cytidine + Orthophosphate (R02370, EC 3.1.3.6). Catalysed by 5'/3'-nucleotidase: VITFI_CDS1798.

Modules complete in this genome
  Pyrimidine ribonucleotide biosynthesis, UMP => UDP/UTP,CDP/CTP (M00052)
  Deoxyribonucleotide biosynthesis, ADP/GDP/CDP/UDP => dATP/dGTP/dCTP/dUTP (M00053)
  Pyrimidine deoxyribonucleotide biosynthesis, UDP => dTTP (M00938)
